Organism: Musa acuminata
Source: MapMan bin assignment (PLAZA 5.0)

Genes assigned to this bin (1):
- Ma03_g19820

MapMan bin: Amino acid metabolism > degradation > branched-chain amino acid > branched-chain alpha-keto acid dehydrogenase complex > E1 2-oxoisovalerate dehydrogenase subcomplex > subunit alpha
Identifier: 4.2.7.2.1.1
Parent bin: Amino acid metabolism > degradation > branched-chain amino acid > branched-chain alpha-keto acid dehydrogenase complex > E1 2-oxoisovalerate dehydrogenase subcomplex
